Pathway: Selenocompound metabolism - Pyrococcus yayanosii
KEGG pathway pya00450
Organism: Pyrococcus yayanosii (Prokaryotes > Archaea > Methanobacteriota > Pyrococcus)
Projected from a reference pathway through KEGG orthologs, so not all of it need apply to this organism.
Class: Metabolism > Metabolism of other amino acids

[Reactions]
* L-Selenocysteine => L-Alanine + Hydrogen selenide. L-Selenocysteine + Reduced acceptor <=> Hydrogen selenide + L-Alanine + Acceptor (R03599, EC 4.4.1.16). Catalysed by cysteine desulfurase / selenocysteine lyase: PYCH_19110.
* Selenate => Adenylyl selenate. ATP + Selenate <=> Diphosphate + Adenylyl selenate (R04929, EC 2.7.7.4). Catalysed by sulfate adenylyltransferase: PYCH_17530.
* Se-Methyl-L-selenocysteine => Methaneselenol. Se-Methyl-L-selenocysteine + H2O <=> Pyruvate + Ammonia + Methaneselenol (R09366, EC 4.4.1.1). Catalysed by cystathionine gamma-lyase: PYCH_08680, PYCH_09080.
* L-Selenomethionine => Methaneselenol. L-Selenomethionine + H2O <=> Methaneselenol + Ammonia + 2-Oxobutanoate (R04770, EC 4.4.1.1). Catalysed by cystathionine gamma-lyase: PYCH_08680, PYCH_09080.
* L-Selenomethionine => Selenomethionyl-tRNA(Met). ATP + L-Selenomethionine + tRNA(Met) <=> AMP + Diphosphate + Selenomethionyl-tRNA(Met) (R04773, EC 6.1.1.10). Catalysed by methionyl-tRNA synthetase: PYCH_10500.
* Selenite => Hydrogen selenide. Hydrogen selenide + 3 NADP+ + 3 H2O <=> Selenite + 3 NADPH + 5 H+ (R03596, EC 1.8.1.9). Catalysed by thioredoxin reductase (NADPH): PYCH_10950.
* Methylselenic acid => Methaneselenol. 2 NADPH + 2 H+ + Methylselenic acid <=> 2 NADP+ + 2 H2O + Methaneselenol (R09372, EC 1.8.1.9). Catalysed by thioredoxin reductase (NADPH): PYCH_10950.
